Glycerophospholipid metabolism in Leclercia pneumoniae
Subsystem of 2815358.3 (emmamglass/ProbioticsAndWomensHealth), a genome-scale metabolic model of Leclercia pneumoniae. It holds 26 reactions and 27 genes.
The model file names no subsystems; reactions are grouped by the subsystem or pathway that their identifiers have in BiGG, VMH, KEGG or MetaCyc, so a group may be only a fragment of its pathway.
Identifiers like tpar:AV541_04870 are KEGG genes, often of other species, which seem to stand in for this genome's matching genes.

1. Phsophatidyl-L-serine carboxy-lyase (rxn06090_c), EC 4.1.1.65
   H+ + ps_BS ⇌ CO2 + Phosphatidylethanolamine  (cytosol)
   Genes: tpar:AV541_04870 or lbl:LBL_1850 or lew:DAI21_02270

2. S-Adenosyl-L-methionine:phosphatidylethanolamine N-methyltransferase (rxn06091_c), EC 2.1.1.17
   Phosphatidylethanolamine + S-Adenosyl-L-methionine ⇌ Phosphatidyl-N-methylethanolamine + S-Adenosyl-homocysteine + H+  (cytosol)
   Genes: ssal:SPISAL_03725

3. S-Adenosyl-L-Methionine:Phosphatidyl-N-Dimethylethanolamine N-Methyltransferase (rxn32753_c), EC 2.1.1.71
   Phosphatidyl-N-dimethylethanolamine + S-Adenosyl-L-methionine ⇌ Lecithin + S-Adenosyl-homocysteine + H+  (cytosol)
   Genes: ssal:SPISAL_03725

4. Phosphatidyl-N-Methylethanolamine N-Methyltransferase (rxn33063_c), EC 2.1.1.71
   S-Adenosyl-L-methionine + Phosphatidyl-N-methylethanolamine ⇌ S-Adenosyl-homocysteine + H+ + Phosphatidyl-N-dimethylethanolamine  (cytosol)
   Genes: ssal:SPISAL_03725

5. Phosphatidylcholine 2-acylhydrolase (rxn15169_c), EC 3.1.1.4
   H2O + Lecithin ⇌ 2-Lysolecithin + H+ + Fatty acid  (cytosol)
   Genes: lef:LJPFL01_4094

6. 2-Lysophosphatidylcholine Acylhydrolase (rxn15666_c), EC 3.1.1.5
   H2O + 2-Lysolecithin ⇌ Carboxylic acid + H+ + Glycerophosphocholine  (cytosol)
   Genes: aym:YM304_37040

7. Phosphatidylserine 1-acylhydrolase (rxn06562_c), EC 3.1.1.32
   H2O + ps_BS ⇌ 2-Acyl-sn-glycero-3-phosphoserine + Carboxylic acid + H+  (cytosol)
   Genes: lef:LJPFL01_4094

8. Phosphatidylethanolamine 2-acylhydrolase (rxn06088_c), EC 3.1.1.4
   H2O + Phosphatidylethanolamine ⇌ L-2-Lysophosphatidylethanolamine + Carboxylic acid + H+  (cytosol)
   Genes: lef:LJPFL01_4094

9. Phosphatidylethanolamine 1-acylhydrolase (rxn06089_c), EC 3.1.1.32
   H2O + Phosphatidylethanolamine ⇌ L-1-Lysophosphatidylethanolamine + Carboxylic acid + H+  (cytosol)
   Genes: lef:LJPFL01_4094

10. L-2-Lysophosphatidylethanolamine aldehydohydrolase (rxn02450_c), EC 3.1.1.5
   L-1-Lysophosphatidylethanolamine + H2O ⇌ Carboxylic acid + H+ + Glycerophosphoethanolamine  (cytosol)
   Genes: aym:YM304_37040

11. 1-Acyl-sn-glycero-3-phosphoethanolamine aldehydohydrolase (rxn06375_c), EC 3.1.1.5
   H2O + L-2-Lysophosphatidylethanolamine ⇌ Carboxylic acid + H+ + Glycerophosphoethanolamine  (cytosol)
   Genes: aym:YM304_37040

12. Glycerophosphodiester phosphodiesterase (Glycerophosphoethanolamine) (rxn29959_c), EC 3.1.4.2, 3.1.4.46
   Glycerophosphoethanolamine + H2O → Aminoethanol + H+ + Glycerol-3-phosphate  (cytosol)
   Genes: ebg:FAI37_05145 or bxe:Bxe_A0449 or ecan:CWI88_06945

13. Phosphatidylglycerol cholinephosphohydrolase (rxn06079_c), EC 3.1.4.3
   Phosphatidylglycerol + H2O ⇌ H+ + Glycerol-3-phosphate + 1,2-Diacyl-sn-glycerol  (cytosol)
   Genes: nal:B005_3638

14. CDPdiacylglycerol:sn-glycerol-3-phosphate 3-phosphatidyltransferase (rxn06045_c), EC 2.7.8.5
   Glycerol-3-phosphate + CDP-diacylglycerol ⇌ CMP + H+ + Phosphatidylglycerophosphate  (cytosol)
   Genes: lew:DAI21_13385

15. Phosphatidylglycerophosphate phosphohydrolase (rxn06080_c), EC 3.1.3.27
   Phosphatidylglycerophosphate + H2O ⇌ Phosphate + Phosphatidylglycerol  (cytosol)
   Genes: ent:Ent638_3045 or esh:C1N69_21630 or ler:GNG29_12470

16. cardiolipin synthase (rxn07267_c), EC 2.7.8.-
   2 Phosphatidylglycerol ⇌ Glycerol + Cardiolipin  (cytosol)
   Genes: lei:C2U54_11705 or xph:XppCFBP6546_13635 or msao:MYCSP_10250 or caba:SBC2_45820 or eas:Entas_2400 or sphf:DM480_07005

17. RXN-6841 (rxn28327_c), EC 1.1.5.3, 1.1.99.5
   FAD + Glycerol-3-phosphate ⇌ Glycerone-phosphate + FADH2  (cytosol)
   Genes: ecan:CWI88_06925 or ecan:CWI88_06930 or ecan:CWI88_06935 or lew:DAI21_06135

18. 1.1.1.8-RXN (rxn37873_c), EC 1.1.1.94
   NAD + Glycerol-3-phosphate ⇌ NADH + H+ + Glycerone-phosphate  (cytosol)
   Genes: lei:C2U54_05545

19. Glycerol-3-Phosphate Dehydrogenase (Nad(P)+)-(Nadp) (rxn31786_c), EC 1.1.1.94
   NADP + Glycerol-3-phosphate ⇌ NADPH + H+ + Glycerone-phosphate  (cytosol)
   Genes: lei:C2U54_05545

20. Phosphatidylethanolamine Ethanolaminephosphohydrolase (rxn06087_c), EC 3.1.4.3
   H2O + Phosphatidylethanolamine ⇌ Phosphoethanolamine + H+ + 1,2-Diacyl-sn-glycerol  (cytosol)
   Genes: nal:B005_3638

21. Sn-Glycero-3-Phosphocholine Glycerophosphohydrolase (rxn33398_c), EC 3.1.4.2, 3.1.4.46
   Glycerophosphocholine + H2O → Choline + H+ + Glycerol-3-phosphate  (cytosol)
   Genes: ebg:FAI37_05145 or bxe:Bxe_A0449 or ecan:CWI88_06945

22. Phosphatidylcholine phosphatidohydrolase (rxn05963_c), EC 3.1.4.4
   H2O + Lecithin ⇌ H+ + Choline + 1,2-diacyl-sn-glycerol 3-phosphate  (cytosol)

23. CDPdiacylglycerol phosphatidylhydrolase (rxn06041_c), EC 3.6.1.26
   H2O + CDP-diacylglycerol ⇌ CMP + 2 H+ + 1,2-diacyl-sn-glycerol 3-phosphate  (cytosol)
   Genes: esh:C1N69_22555

24. CTP:phosphatidate cytidyltransferase (rxn06043_c), EC 2.7.7.41
   CTP + 1,2-diacyl-sn-glycerol 3-phosphate ⇌ PPi + CDP-diacylglycerol  (cytosol)
   Genes: lei:C2U54_09120

25. 2-Acyl-sn-glycero-3-phosphocholine acylhydrolase (rxn15365_c), EC 3.1.1.5
   H2O + 3-Lysolecithin ⇌ H+ + Glycerophosphocholine + Fatty acid  (cytosol)
   Genes: aym:YM304_37040

26. Phosphatidylcholine 1-acylhydrolase (rxn15170_c), EC 3.1.1.32
   H2O + Lecithin ⇌ 3-Lysolecithin + H+ + Fatty acid  (cytosol)
   Genes: lef:LJPFL01_4094

Genes: lei:C2U54_11705, xph:XppCFBP6546_13635, msao:MYCSP_10250, caba:SBC2_45820, eas:Entas_2400, sphf:DM480_07005, ssal:SPISAL_03725, nal:B005_3638, tpar:AV541_04870, lbl:LBL_1850, lew:DAI21_02270, ent:Ent638_3045, esh:C1N69_21630, ler:GNG29_12470, ebg:FAI37_05145, bxe:Bxe_A0449, ecan:CWI88_06945, lef:LJPFL01_4094, aym:YM304_37040, esh:C1N69_22555, lew:DAI21_13385, ecan:CWI88_06925, ecan:CWI88_06930, ecan:CWI88_06935, lew:DAI21_06135, lei:C2U54_05545, lei:C2U54_09120